Organism: Brachionus calyciflorus. Proteins placed by automatic annotation (unreviewed entries).

Member: protein xylosyltransferase (EC 2.4.2.26). Genes: OXX778_LOCUS7181 (A0A813TKY2)
  L-seryl-[protein] + UDP-alpha-D-xylose = 3-O-(beta-D-xylosyl)-L-seryl-[protein] + UDP + H(+) [RHEA:50192]

Pathway: chondroitin sulfate biosynthesis (glycan metabolism) in Brachionus calyciflorus.
